Phenylalanine metabolism in Bacteroides uniformis ERR1022363
Subsystem of AGORA2 Bacteroides uniformis ERR1022363, a genome-scale metabolic model of Bacteroides uniformis ERR1022363, version 2.01. It holds 12 reactions and 11 genes.

1. 3-deoxy-D-arabino-heptulosonate 7-phosphate synthetase, EC 4.1.2.15
   D-Erythrose 4-phosphate + H2O + Phosphoenolpyruvate → 2-Dehydro-3-deoxy-D-arabino-heptonate 7-phosphate + phosphate  (cytosol)
   Genes: ERR1022363.contigs.RAST.CDS.4266 and unknown genes

2. 3-dehydroquinate synthase, EC 4.2.3.4
   2-Dehydro-3-deoxy-D-arabino-heptonate 7-phosphate → 3-Dehydroquinate + phosphate  (cytosol)
   Genes: ERR1022363.contigs.RAST.CDS.2704

3. 3-dehydroquinate dehydratase, irreversible, EC 4.2.1.10
   3-Dehydroquinate → 3-Dehydroshikimate + H2O  (cytosol)
   Genes: ERR1022363.contigs.RAST.CDS.2254

4. shikimate dehydrogenase, EC 1.1.1.25
   3-Dehydroshikimate + H+ + NADPH ⇌ NADP+ + Shikimate  (cytosol)
   Genes: ERR1022363.contigs.RAST.CDS.2532

5. shikimate kinase, EC 2.7.1.71
   ATP + Shikimate → ADP + H+ + Shikimate 5-phosphate  (cytosol)
   Genes: ERR1022363.contigs.RAST.CDS.3447

6. 3-phosphoshikimate 1-carboxyvinyltransferase, EC 2.5.1.19
   Phosphoenolpyruvate + Shikimate 5-phosphate ⇌ 5-O-(1-Carboxyvinyl)-3-phosphoshikimate + phosphate  (cytosol)
   Genes: ERR1022363.contigs.RAST.CDS.2718

7. chorismate synthase, EC 4.2.3.5
   5-O-(1-Carboxyvinyl)-3-phosphoshikimate → chorismate + phosphate  (cytosol)
   Genes: ERR1022363.contigs.RAST.CDS.4135

8. L-arogenate:2-oxoglutarate aminotransferase, EC 2.6.1.57
   L-Arogenate + Oxaloacetate ⇌ L-aspartate + Prephenate  (cytosol)
   Genes: ERR1022363.contigs.RAST.CDS.4265 or ERR1022363.contigs.RAST.CDS.3415

9. prephenate dehydratase, EC 4.2.1.51
   H+ + Prephenate → CO2 + H2O + keto-phenylpyruvate  (cytosol)
   Genes: ERR1022363.contigs.RAST.CDS.4264

10. indolepyruvate ferredoxin oxidoreductase (phenylpyvurate), EC 1.2.7.8
   CoA + Oxidized ferredoxin + H+ + keto-phenylpyruvate ⇌ CO2 + Reduced ferredoxin + phenylacetyl-CoA(4-)  (cytosol)

11. phenylacetate-CoA ligase, EC 6.2.1.30
   ATP + CoA + phenylacetate ⇌ AMP + phenylacetyl-CoA(4-) + Diphosphate  (cytosol)

12. Phenylalanine Transaminase, EC 2.6.1.1, 2.6.1.42, 2.6.1.5, 2.6.1.57, 2.6.1.58, 2.6.1.9
   2-Oxoglutarate + L-phenylalanine ⇌ L-glutamate + keto-phenylpyruvate  (cytosol)
   Genes: ERR1022363.contigs.RAST.CDS.4265 or (ERR1022363.contigs.RAST.CDS.3415 and ERR1022363.contigs.RAST.CDS.3824)